vitamin E biosynthesis (tocotrienols)

Organism: Theobroma cacao
Source: CocoaCyc enzyme list, placed on PMN pathways by enzyme name (computationally predicted pathway/genome database)

Identifier: PWY-7436
Synonyms: tocotrienol biosynthesis
Pathway class: Quinol and Quinone Biosynthesis; Vitamin Biosynthesis
Linked pathways: geranylgeranyl diphosphate -> geranylgeranyl diphosphate biosynthesis; homogentisate -> L-phenylalanine biosynthesis III (cytosolic, plants) -> 4-hydroxyphenylpyruvate biosynthesis
Evidence in the reference record: experimental
References: PMID 8827691, 23733887, 12897790, 8464850, 21223386, 22763462, 18810749, 17110122, 526275

Summary (from the reference record of this pathway):
The term vitamin E (tocochromenols) is a collective term for the eight forms of tocotrienols and tocopherols, each existing as α, β, γ, and δ species. Structurally tocotrienols and tocopherols differ only in the degree of unsaturation of their side-chain. The tocotrienol chain comprises three trans-double bonds, whereas the tocopherol chain is fully saturated. In addition, the α, β, γ, and δ species of both compound groups vary in the methylation pattern of the chromanol ring [PMID 12897790]. The tocotrienols are mostly found in monocots and a few dicots [PMID 17110122] whereas tocopherols are wider spread in the plant kingdom and dominate in the dicots [PMID 8827691]. Tocotrienols are known as potent antioxidant and because of that have been appreciated for their nutritive value in human food and animal fodder [PMID 8464850]. Moreover, health-promoting assets of tocotrienols such as anticancer properties [PMID 22095072] made this compound group commercially interesting as nutraceuticals. The biosynthetic pathway of tocotrienols (this pathway) only differs in one step from the biosynthesis of tocopherols (see vitamin E biosynthesis (tocopherols)). The first committed step of the pathway catalyzed by the homogentisate geranylgeranyl transferase (HGGT) is characterized by the high acceptance of geranylgeranyl diphosphate over the similar phytyl diphosphate which leads the way into tocopherol biosynthesis [PMID 12897790, 21223386]. All other enzymes after this step, i.e. tocopherol cyclases [PMID 18810749, 23733887] and tocopherol methyltransferases [PMID 22763462] can work with either one of the precursors and produce either tocotrienols, tocopherols or a mixture of both. This could also be demonstrated by introducing barley HGGT to species which do not produce tocotrienols, e.g. Arabidopsis, corn and tobacco. As a result of the transformation the transgenic plants produced predominantly tocotrienols and enhanced the overall production of vitamin E in those species [PMID 12897790, 21223386, 18810749, 526275].

Steps:
1. geranylgeranyl diphosphate + homogentisate + H+ => diphosphate + 2-methyl-6-geranylgeranyl-1,4-benzoquinol + CO2 (EC 2.5.1.116; RXN-14929)
   no enzyme is linked to this step in the database
2. 2-methyl-6-geranylgeranyl-1,4-benzoquinol => δ-tocotrienol (EC 5.5.1.24; RXN-14921)
   enzyme: delta-tocotrienol cyclase, encoded by Thecc.09G042800
3. S-adenosyl-L-methionine + δ-tocotrienol => S-adenosyl-L-homocysteine + β-tocotrienol + H+ (EC 2.1.1.95; RXN-14919)
   enzyme: delta-tocotrienol methyltransferase, encoded by Thecc.05G223100
4. S-adenosyl-L-methionine + 2-methyl-6-geranylgeranyl-1,4-benzoquinol => S-adenosyl-L-homocysteine + 2,3-dimethyl-6-geranylgeranyl-1,4-benzoquinol + H+ (EC 2.1.1.295; RXN-14917)
   enzyme: 2-methyl-6-geranylgeranyl-1,4-benzoquinol methyltransferase, encoded by Thecc.01G270100, Thecc.04G241300
   follows step 1
5. 2,3-dimethyl-6-geranylgeranyl-1,4-benzoquinol => γ-tocotrienol (EC 5.5.1.24; RXN-14922)
   enzyme: gamma-tocotrienol cyclase, encoded by Thecc.09G042800
6. S-adenosyl-L-methionine + γ-tocotrienol => S-adenosyl-L-homocysteine + α-tocotrienol + H+ (EC 2.1.1.95; RXN-14918)
   enzyme: gamma-tocotrienol methyltransferase, encoded by Thecc.05G223100

Genes (4): Thecc.09G042800, Thecc.05G223100, Thecc.01G270100, Thecc.04G241300
